Regulon: PGSC0003DMG400017181 targets
Species: Solanum tuberosum
Database: PlantRegMap
Method: promoter motif matches that lie in conserved elements or pass the FunTFBS conservation filter

Targets with a functional binding site (FunTFBS) (28):
PGSC0003DMG400022208 PGSC0003DMG400016722 PGSC0003DMG400014220 PGSC0003DMG400016654 PGSC0003DMG400022660 PGSC0003DMG401015315 PGSC0003DMG400030957 PGSC0003DMG400027532 PGSC0003DMG400003003 PGSC0003DMG400005773 PGSC0003DMG400017432 PGSC0003DMG400028467 PGSC0003DMG400003770 PGSC0003DMG400021587 PGSC0003DMG400026479 RBCS PGSC0003DMG403003285 PGSC0003DMG400008833 PGSC0003DMG400005423 PGSC0003DMG400026226 PGSC0003DMG400009245 PGSC0003DMG400017567 PGSC0003DMG400014482 PGSC0003DMG400018515 PGSC0003DMG400027379
PGSC0003DMG400011508 PGSC0003DMG402015244 PGSC0003DMG400016977

Targets with a motif in a conserved element (95):
PGSC0003DMG400000047, PGSC0003DMG400000113, PGSC0003DMG400000184, PGSC0003DMG400000574, PGSC0003DMG400000603, PGSC0003DMG400000628, PGSC0003DMG400000917, PGSC0003DMG400001252, PGSC0003DMG400001549, PGSC0003DMG400002504, PGSC0003DMG400003067, PGSC0003DMG400003641, PGSC0003DMG400003754, PGSC0003DMG400004187, PGSC0003DMG400005676, PGSC0003DMG400005684, PGSC0003DMG400006093, PGSC0003DMG400006314, PGSC0003DMG400006568, PGSC0003DMG400007185, PGSC0003DMG400007188, PGSC0003DMG400007536, PGSC0003DMG400007571, PGSC0003DMG400008551, PGSC0003DMG400008979,
PGSC0003DMG400009975, PGSC0003DMG400010343, PGSC0003DMG400010664, PGSC0003DMG400011184, PGSC0003DMG400011590, PGSC0003DMG400012494, PGSC0003DMG400012562, PGSC0003DMG400012964, PGSC0003DMG400013177, PGSC0003DMG400014151, PGSC0003DMG400014459, PGSC0003DMG400015019, PGSC0003DMG400015406, PGSC0003DMG400015419, PGSC0003DMG400016155, PGSC0003DMG400016284, PGSC0003DMG400016459, PGSC0003DMG400016484, PGSC0003DMG400016594, PGSC0003DMG400017722, PGSC0003DMG400017768, PGSC0003DMG400018343, PGSC0003DMG400018360, PGSC0003DMG400018403, PGSC0003DMG400018840,
PGSC0003DMG400019518, PGSC0003DMG400021561, PGSC0003DMG400022013, PGSC0003DMG400022241, PGSC0003DMG400022356, PGSC0003DMG400022454, PGSC0003DMG400022828, PGSC0003DMG400023710, PGSC0003DMG400024599, PGSC0003DMG400024632, PGSC0003DMG400024660, PGSC0003DMG400024906, PGSC0003DMG400025463, PGSC0003DMG400025856, PGSC0003DMG400026938, PGSC0003DMG400027127, PGSC0003DMG400027276, PGSC0003DMG400027585, PGSC0003DMG400027630, PGSC0003DMG400027965, PGSC0003DMG400028167, PGSC0003DMG400028380, PGSC0003DMG400028533, PGSC0003DMG400028559, PGSC0003DMG400028611,
PGSC0003DMG400029107, PGSC0003DMG400029765, PGSC0003DMG400030092, PGSC0003DMG400030308, PGSC0003DMG400030440, PGSC0003DMG400030864, PGSC0003DMG400032826, PGSC0003DMG400033127, PGSC0003DMG400034476, PGSC0003DMG400035598, PGSC0003DMG400036565, PGSC0003DMG400037972, PGSC0003DMG400041880, PGSC0003DMG400046804, PGSC0003DMG401018519, PGSC0003DMG401018664, PGSC0003DMG401023951, PGSC0003DMG401024882, PGSC0003DMG401031196, PGSC0003DMG402028902
